FMN biosynthesis in Dolichospermum compactum NIES-806

Class: Cofactor biosynthesis. Proteins placed by automatic annotation (unreviewed entries).

Sub-pathway: FMN from riboflavin (ATP route)
Step 1 of 1: riboflavin kinase (EC 2.7.1.26); FAD synthase (EC 2.7.7.2). Genes: NIES806_19260 (A0A1Z4V2H4)
  riboflavin + ATP = FMN + ADP + H(+) [RHEA:14357]
  FMN + ATP + H(+) = FAD + diphosphate [RHEA:17237]
